Organism: Actinomyces urogenitalis DSM 15434. Proteins placed by automatic annotation (unreviewed entries).

Member: glucose-1-phosphate adenylyltransferase (EC 2.7.7.27). Genes: glgC (HMPREF0058_0276, C0W332)
  alpha-D-glucose 1-phosphate + ATP + H(+) = ADP-alpha-D-glucose + diphosphate [RHEA:12120]
Other members. Genes: glgB (HMPREF0058_2317, C0W8X3)

Pathway: glycogen biosynthesis (glycan biosynthesis) in Actinomyces urogenitalis DSM 15434.
